A KEGG organism pathway
Organism: Camelus bactrianus (Bactrian camel) (Eukaryotes > Animals > Mammals > Artiodactyla)
The steps and any description are KEGG's general ones. This genome's genes are matched to them by orthology.

## Interactions and regulation (reference wiring, genes placed by orthology)
HHEX acts indirectly on PDX1.
PDX1 induces expression of NR5A2.
MNX1 acts indirectly on PDX1.
ONECUT1 induces expression of PDX1.
ONECUT1 induces expression of HNF1B and NEUROG3.
NEUROG3 induces expression of NKX2-2, PAX6, PAX4 and NEUROD1.
NKX2-2 acts indirectly on NKX6-1.
HES1 inhibits NEUROG3.
FOXA2 induces expression of PDX1.
PDX1 induces expression of NKX6-1 and HNF4A.
HNF4A induces expression of PKLR and SLC2A2.
PAX6 induces expression of PDX1 and GCK.
HNF1A induces expression of HNF4A, HNF4G and FOXA3.
NKX2-2 induces expression of GCK.
NEUROD1 induces expression of GCK.

## Genes
HES1 (105072364): transcription factor HES-1 [K06054]
HNF4A (105071921): hepatocyte nuclear factor 4-alpha isoform X1 [K07292]
SLC2A2 (105063293): solute carrier family 2, facilitated glucose transporter member 2 isoform X1 [K07593]
PDX1 (105066247): pancreas/duodenum homeobox protein 1 [K07594]
HHEX (105081828): hematopoietically-expressed homeobox protein HHEX [K08024]
MNX1 (105075231): motor neuron and pancreas homeobox protein 1 [K08025]
ONECUT1 (105080488): hepatocyte nuclear factor 6 [K08026]
NR5A2 (105070036): nuclear receptor subfamily 5 group A member 2 [K08027]
NEUROG3 (105066350): neurogenin-3 [K08028]
NKX2-2 (105083173): homeobox protein Nkx-2.2 [K08029]
NKX6-1 (105077742): homeobox protein Nkx-6.1 [K08030]
PAX6 (105076536): paired box protein Pax-6 isoform X1 [K08031]
PAX4 (105063213): paired box protein Pax-4 [K08032]
NEUROD1 (105072893): neurogenic differentiation factor 1 [K08033]
HNF1B (105064297): hepatocyte nuclear factor 1-beta isoform X1 [K08034]
FOXA2 (105083202): hepatocyte nuclear factor 3-beta [K08035]
HNF1A (105080584): hepatocyte nuclear factor 1-alpha isoform X1 [K08036]
HNF4G (105066239): hepatocyte nuclear factor 4-gamma [K08037]
FOXA3 (105062534): hepatocyte nuclear factor 3-gamma [K08038]
BHLHA15 (105077262): class A basic helix-loop-helix protein 15 [K08040]
PKLR (105068153): pyruvate kinase PKLR isoform X1 [K12406; EC 2.7.1.40]
GCK (105080693): glucokinase [K12407; EC 2.7.1.2]
RFX6 (105077411): DNA-binding protein RFX6 [K19521]

The pathway described above: Maturity onset diabetes of the young - Camelus bactrianus (Bactrian camel)
KEGG pathway cbai04950
Class: Human Diseases > Endocrine and metabolic disease
